# C5-Branched dibasic acid metabolism - Streptococcus suivaginalis
KEGG pathway ssuv00660
Organism: Streptococcus suivaginalis (Prokaryotes > Bacteria > Bacilli > Streptococcus)
Genes are placed on KEGG's reference pathway by orthology. The organism may not use every step.
Only part of this genome's gene assignments is listed here.
Class: Metabolism > Carbohydrate metabolism

## Isoleucine biosynthesis, pyruvate => 2-oxobutanoate (module M00535, partly present)
1. Pyruvate => (R)-2-Methylmalate. Reaction R07399.
2. (R)-2-Methylmalate <=> 2-Methylmaleate. (R)-2-Methylmalate <=> 2-Methylmaleate + H2O (R03896, EC 4.2.1.35). Catalysed by 3-isopropylmalate/(R)-2-methylmalate dehydratase large subunit: leuC (PXH68_02540); 3-isopropylmalate/(R)-2-methylmalate dehydratase small subunit: leuD (PXH68_02545).
3. 2-Methylmaleate <=> D-erythro-3-Methylmalate. 2-Methylmaleate + H2O <=> D-erythro-3-Methylmalate (R03898, EC 4.2.1.35). Catalysed by 3-isopropylmalate/(R)-2-methylmalate dehydratase large subunit: leuC; 3-isopropylmalate/(R)-2-methylmalate dehydratase small subunit: leuD.
4. D-erythro-3-Methylmalate <=> 2-Oxobutanoate. 2-Oxobutanoate + CO2 + NADH + H+ <=> D-erythro-3-Methylmalate + NAD+ (R00994, EC 1.1.1.85). Catalysed by 3-isopropylmalate dehydrogenase: leuB (PXH68_02530).

## Further reactions
Pyruvate => (S)-2-Acetolactate. (S)-2-Acetolactate + CO2 <=> 2 Pyruvate (R00226, EC 2.2.1.6). Catalysed by acetolactate synthase I/III small subunit: ilvN (PXH68_07875).
(S)-2-Acetolactate => (R)-Acetoin. (S)-2-Acetolactate <=> (R)-Acetoin + CO2 (R02948, EC 4.1.1.5). Catalysed by acetolactate decarboxylase: budA (PXH68_03210).
